L-glutamine degradation I

Organism: Medicago truncatula
Source: MtruncatulaCyc table of 20230103 (computationally predicted pathway/genome database)

Identifier: GLUTAMINDEG-PWY
Pathway class: L-glutamine Degradation
Linked pathways: L-glutamate -> L-glutamate degradation II
Evidence in the reference record: experimental

Summary (from the reference record of this pathway):
General Background

L-glutamine is the amino group donor for many cellular biosynthetic reactions and serves as a storage reservoir of ammonia, playing an important role in nitrogen metabolism. In eukaryotes, L-glutamine is converted to L-glutamate by glutaminase, the enzyme responsible for L-glutamine catabolism. In plants, bacteria, and archaea, L-glutamine can also be converted to L-glutamate by the reversible glutamate synthase reaction, also known as GOGAT for glutamine: α-oxoglutarate aminotransferase (see pathway glutamine degradation II). [Voet04, Gottschalk86]

About This Pathway

Wild-type Escherichia coli K-12 grows only poorly on L-glutamine as the sole source of carbon, although mutants that gain the ability to utilize L-glutamine can be isolated easily [PMID 6115851]. In contrast, L-glutamine supports rapid growth as the sole source of nitrogen, although growth is biphasic with a transition in mid-log phase [PMID 12218022]. No mutants unable to utilize L-glutamine as the sole source of nitrogen have been identified.

Two enzymes able to degrade L-glutamine, glutaminase and glutaminase B, were purified from Escherichia coli B; no mutants were identified at the time, and thus the identity of the genes encoding them has not been established. Recently, two genes encoding glutaminases with properties resembling those of glutaminase A and B have been identified in Escherichia coli K-12 [PMID 18459799]. Reviewed in Reitzer, L., Catabolism of Amino Acids and Related Compounds, Module 3.4.7 [ECOSAL].

Steps:
1. L-glutamine + H2O => L-glutamate + ammonia + H+ (EC 3.5.1.38, 3.5.1.2; GLUTAMIN-RXN)
   enzyme: glutamin-(asparagin-)ase, encoded by MtrunA17_Chr1g0157841, MtrunA17_Chr1g0157851, MtrunA17_Chr1g0199841, MtrunA17_Chr1g0199851, MtrunA17_Chr3g0099401, MtrunA17_Chr1g0162011, MtrunA17_Chr1g0211991, MtrunA17_Chr3g0107391, MtrunA17_Chr3g0113261, MtrunA17_Chr3g0116881, MtrunA17_Chr2g0284561, MtrunA17_Chr4g0004581, MtrunA17_Chr2g0326031, MtrunA17_Chr3g0129631, MtrunA17_Chr4g0057811, MtrunA17_Chr3g0105311, MtrunA17_Chr3g0123991, MtrunA17_Chr4g0043241, MtrunA17_Chr5g0429171, MtrunA17_Chr5g0430381, MtrunA17_Chr7g0256311, MtrunA17_Chr1g0195001, MtrunA17_Chr2g0309341, MtrunA17_Chr8g0356221, MtrunA17_Chr8g0369081, MtrunA17_Chr1g0200261, MtrunA17_Chr8g0377681, MtrunA17_Chr8g0377701, MtrunA17_Chr3g0097801, MtrunA17_Chr4g0037501, MtrunA17_Chr4g0037521, MtrunA17_Chr5g0423271, MtrunA17_Chr8g0377641, MtrunA17_Chr8g0377651, MtrunA17_Chr8g0377691, MtrunA17_Chr8g0385461, MtrunA17_Chr8g0386931
   enzyme: glutaminase, encoded by MtrunA17_Chr4g0006191

Genes (38): MtrunA17_Chr1g0157841, MtrunA17_Chr1g0157851, MtrunA17_Chr1g0199841, MtrunA17_Chr1g0199851, MtrunA17_Chr3g0099401, MtrunA17_Chr1g0162011, MtrunA17_Chr1g0211991, MtrunA17_Chr3g0107391, MtrunA17_Chr3g0113261, MtrunA17_Chr3g0116881, MtrunA17_Chr2g0284561, MtrunA17_Chr4g0004581, MtrunA17_Chr4g0006191, MtrunA17_Chr2g0326031, MtrunA17_Chr3g0129631, MtrunA17_Chr4g0057811, MtrunA17_Chr3g0105311, MtrunA17_Chr3g0123991, MtrunA17_Chr4g0043241, MtrunA17_Chr5g0429171, MtrunA17_Chr5g0430381, MtrunA17_Chr7g0256311, MtrunA17_Chr1g0195001, MtrunA17_Chr2g0309341, MtrunA17_Chr8g0356221, MtrunA17_Chr8g0369081, MtrunA17_Chr1g0200261, MtrunA17_Chr8g0377681, MtrunA17_Chr8g0377701, MtrunA17_Chr3g0097801, MtrunA17_Chr4g0037501, MtrunA17_Chr4g0037521, MtrunA17_Chr5g0423271, MtrunA17_Chr8g0377641, MtrunA17_Chr8g0377651, MtrunA17_Chr8g0377691, MtrunA17_Chr8g0385461, MtrunA17_Chr8g0386931
